Organism: Homo sapiens
Evidence: text mining, prediction, high-throughput screens or automatic expansion of pathway diagrams; not curated as such by hand

Text-mined or predicted regulation:
Transcription factors without a cited paper, each regulates transcription of [this gene product]: CEBPA, ESR1, FOXA1, HNF4A, STAT1 [PAZAR, DoRothEA confidence D]; EBF1, EP300, MEF2A, SP1, SPI1, TCF12 [ENCODE-distal]

Target: DRAM2
Identifier: Q6UX65
Protein name: DNA damage-regulated autophagy modulator protein 2